# NOD-like receptor signaling pathway

Organism: Mus musculus
Source: Rat Genome Database Pathway Ontology annotations
Evidence codes: IEA electronic annotation; ISO sequence orthology

NOD-like receptors are cytosolic proteins that recognize components of bacterial peptidoglycans. The signaling cascades they set in motion lead to the expression of inflammatory mediators.

Genes annotated directly (1):
- Nod2 (nucleotide-binding oligomerization domain containing 2): IEA from KEGG; ISO PMID:16973131

Genes annotated directly: IEA from KEGG (56):
Birc2, Birc3, Card6, Card9, Casp1, Casp8, Ccl5, Chuk, Cxcl1, Cxcl2, Erbin, Hsp90aa1, Hsp90ab1, Hsp90b1, Ikbkb, Ikbkg, Il18, Il1b, Il6, Map3k7, Mapk1, Mapk10, Mapk11, Mapk12, Mapk13,
Mapk14, Mapk3, Mapk8, Mapk9, Mefv, Naip1, Naip2, Naip5, Naip6, Naip7, Nfkb1, Nfkbia, Nfkbib, Nlrc4, Nlrp1a, Nlrp1b, Nlrp3, Nod1, Pstpip1, Pycard, Rela, Ripk2, Sugt1, Tab1, Tab2,
Tab3, Tnf, Tnfaip3, Traf6, Trip6, Xiap

Identifier: PW:0000817
Parent terms: is a pattern recognition receptor mediated signaling pathway
